Organism: Solanum lycopersicum
Source: MapMan bin assignment (MapMan store resource 539)

Genes assigned to this bin (2):
- LOC101250483 (ATP synthase subunit epsilon, mitochondrial)
- LOC101255896 (ATP synthase subunit epsilon, mitochondrial)

MapMan bin: Cellular respiration > oxidative phosphorylation > ATP synthase complex > peripheral MF1 subcomplex > subunit epsilon
Identifier: 2.4.6.2.6
Parent bin: Cellular respiration > oxidative phosphorylation > ATP synthase complex > peripheral MF1 subcomplex
